AGORA2 Selenomonas bovis DSM 23594: Glycerophospholipid metabolism
Organism: Selenomonas bovis DSM 23594
96 reactions and 14 genes.

1. 14-methyl-hexa-decanoyl-ACP[acyl-carrier-protein] transferase, EC 2.3.1.180
   14-methyl-hexa-decanoyl-ACP + CoA <=> acyl carrier protein + fa12coa,Anteiso-C17:0 CoA Anteisoheptadecanoyl-CoA  (cytosol)
   Genes: F599_RS0107015

2. 2-methylbutanoyl-CoA[acyl-carrier-protein] transferase, EC 2.3.1.180
   2-methylbutanoyl-CoA(4-) + acyl carrier protein <=> 2-methylbutanoyl-ACP,2-methylbutyryl-ACP + CoA  (cytosol)
   Genes: F599_RS0107015

3. 12-methyl-tetra-decanoyl-ACP[acyl-carrier-protein] transferase, EC 2.3.1.180
   12-methyl-tetra-decanoyl-ACP + CoA <=> acyl carrier protein + fa4coa,Anteiso-C15:0 CoA Anteisopentadecanoyl-CoA  (cytosol)
   Genes: F599_RS0107015

4. 2-methylpropionyl-CoA[acyl-carrier-protein] transferase, EC 2.3.1.180
   acyl carrier protein + isobutyryl-CoA(4-) <=> 2-methylpropionyl-ACP,isobutyryl-ACP + CoA  (cytosol)
   Genes: F599_RS0107015

5. 14-methyl-pentadecanoyl-ACP[acyl-carrier-protein] transferase, EC 2.3.1.180
   14-methyl-pentadecanoyl-ACP + CoA <=> acyl carrier protein + fa6coa,Iso-C16:0 CoA Isohexadecanoyl-CoA  (cytosol)
   Genes: F599_RS0107015

6. 15-methyl-hexa-decanoyl-ACP[acyl-carrier-protein] transferase, EC 2.3.1.180
   15-methyl-hexa-decanoyl-ACP + CoA <=> acyl carrier protein + fa11coa, Iso-C17:0 CoA Isoheptadecanoyl-CoA  (cytosol)
   Genes: F599_RS0107015

7. 13-methyl-tetra-decanoyl-ACP[acyl-carrier-protein] transferase, EC 2.3.1.180
   13-methyl-tetra-decanoyl-ACP + CoA <=> acyl carrier protein + fa3coa,Iso-C15:0 CoA Isopentadecanoyl-CoA  (cytosol)
   Genes: F599_RS0107015

8. 12-methyl-tridecanoyl-ACP[acyl-carrier-protein] transferase, EC 2.3.1.180
   12-methyl-tridecanoyl-ACP + CoA <=> acyl carrier protein + fa1coa,Iso-C14:0 CoA Isotetradecanoyl-CoA  (cytosol)
   Genes: F599_RS0107015

9. 3-methylbutanoyl-CoA[acyl-carrier-protein] transferase, EC 2.3.1.180
   acyl carrier protein + Isovaleryl-CoA <=> 3-methylbutanoyl-ACP,isovaleryl-ACP + CoA  (cytosol)
   Genes: F599_RS0107015

10. hexadecanoyl-ACP[acyl-carrier-protein] transferase, EC 2.3.1.180
   CoA + Palmitoyl-ACP (n-C16:0ACP) <=> acyl carrier protein + Palmitoyl-CoA (n-C16:0CoA)  (cytosol)
   Genes: F599_RS0107015

11. stearyl-ACP[acyl-carrier-protein] transferase, EC 2.3.1.180
   CoA + Octadecanoyl-ACP (n-C18:0ACP) <=> acyl carrier protein + Stearoyl-CoA (n-C18:0CoA)  (cytosol)
   Genes: F599_RS0107015

12. tetradecanoyl-ACP[acyl-carrier-protein] transferase, EC 2.3.1.180
   CoA + Myristoyl-ACP (n-C14:0ACP) <=> acyl carrier protein + Tetradecanoyl-CoA (n-C14:0CoA)  (cytosol)
   Genes: F599_RS0107015

13. myristoyl-1-acylglycerol-3-phosphate O-acyltransferase, EC 2.3.1.51
   1-tetradecanoyl-sn-glycerol 3-phosphate + Tetradecanoyl-CoA (n-C14:0CoA) => CoA + 1,2-ditetradecanoyl-sn-glycerol 3-phosphate  (cytosol)
   Genes: F599_RS0101470

14. CDP-diacylglycerol synthetase (n-C14:0), EC 2.7.7.41
   CTP + H+ + 1,2-ditetradecanoyl-sn-glycerol 3-phosphate => CDP-1,2-ditetradecanoylglycerol + Diphosphate  (cytosol)
   Genes: F599_RS0106800

15. Phosphatidylserine syntase (n-C14:0), EC 2.7.8.8
   CDP-1,2-ditetradecanoylglycerol + L-serine => CMP + H+ + phosphatidylserine (ditetradecanoyl, n-C14:0)  (cytosol)
   Genes: F599_RS0100615

16. Phosphatidylserine decarboxylase (n-C14:0), EC 4.1.1.65
   H+ + phosphatidylserine (ditetradecanoyl, n-C14:0) => CO2 + phosphatidylethanolamine (ditetradecanoyl, n-C14:0)  (cytosol)
   Genes: F599_RS0100620

17. stearoyl-1-acylglycerol-3-phosphate O-acyltransferase, EC 2.3.1.51
   1-octadecanoyl-sn-glycerol 3-phosphate + Stearoyl-CoA (n-C18:0CoA) => CoA + 1,2-dioctadecanoyl-sn-glycerol 3-phosphate  (cytosol)
   Genes: F599_RS0101470

18. CDP-diacylglycerol synthetase (n-C18:0), EC 2.7.7.41
   CTP + H+ + 1,2-dioctadecanoyl-sn-glycerol 3-phosphate => CDP-1,2-dioctadecanoylglycerol + Diphosphate  (cytosol)
   Genes: F599_RS0106800

19. Phosphatidylglycerol synthase (n-C18:0), EC 2.7.8.5
   CDP-1,2-dioctadecanoylglycerol + Glycerol 3-phosphate => CMP + H+ + Phosphatidylglycerophosphate (dioctadecanoyl, n-C18:0)  (cytosol)

20. phosphatidylglycerol phosphate phosphatase (n-C18:0), EC 3.1.3.27
   H2O + Phosphatidylglycerophosphate (dioctadecanoyl, n-C18:0) => Phosphatidylglycerol (dioctadecanoyl, n-C18:0) + phosphate  (cytosol)

21. stearoyl-cardiolipin synthase, EC 2.7.8.-
   2 Phosphatidylglycerol (dioctadecanoyl, n-C18:0) <=> cardiolipin (tetraoctadecanoyl, n-C18:0) + Glycerol  (cytosol)

22. anteisoheptadecanoyl-cardiolipin synthase, EC 2.7.8.-
   2 Phosphatidylglycerol (14-methyl-hexadecanoyl, anteiso-C17) <=> cardiolipin (14-methyl-hexadecanoyl, anteiso-C17) + Glycerol  (cytosol)

23. isoheptadecanoyl-cardiolipin synthase, EC 2.7.8.-
   2 Phosphatidylglycerol (15-methyl-hexadecanoyl, iso-C17) <=> cardiolipin (15-methyl-hexadecanoyl, iso-C17) + Glycerol  (cytosol)

24. Glycerol dehydrogenase, EC 1.1.1.6
   Glycerol + NAD+ => glycerone + H+ + NADH  (cytosol)
   Genes: F599_RS0110720

25. Glycerol Kinase, EC 2.7.1.30
   ATP + Glycerol => ADP + Glycerol 3-phosphate + H+  (cytosol)
   Genes: F599_RS0108055 or F599_RS0108065

26. glycerol-3-phosphate acyltransferase (C12:0), EC 2.3.1.15
   Dodecanoyl-ACP (n-C12:0ACP) + Glycerol 3-phosphate => 1-acyl-sn-glycerol 3-phosphate(2-) + acyl carrier protein  (cytosol)
   Genes: F599_RS0101445 and F599_RS0107000

27. 1-tetradecanoyl-sn-glycerol 3-phosphate O-acyltransferase (n-C12:0), EC 2.3.1.51
   1-acyl-sn-glycerol 3-phosphate(2-) + Dodecanoyl-ACP (n-C12:0ACP) => acyl carrier protein + 1,2-didodecanoyl-sn-glycerol 3-phosphate  (cytosol)
   Genes: F599_RS0101470

28. CDP-diacylglycerol synthetase (n-C12:0), EC 2.7.7.41
   CTP + H+ + 1,2-didodecanoyl-sn-glycerol 3-phosphate => CDP-1,2-didodecanoylglycerol + Diphosphate  (cytosol)
   Genes: F599_RS0106800

29. Phosphatidylserine syntase (n-C12:0), EC 2.7.8.8
   CDP-1,2-didodecanoylglycerol + L-serine => CMP + H+ + phosphatidylserine (didodecanoyl, n-C12:0)  (cytosol)
   Genes: F599_RS0100615

30. Phosphatidylserine decarboxylase (n-C12:0), EC 4.1.1.65
   H+ + phosphatidylserine (didodecanoyl, n-C12:0) => CO2 + phosphatidylethanolamine (didodecanoyl, n-C12:0)  (cytosol)
   Genes: F599_RS0100620

31. glycerol-3-phosphate acyltransferase (C14:0), EC 2.3.1.15
   Glycerol 3-phosphate + Myristoyl-ACP (n-C14:0ACP) => 1-tetradecanoyl-sn-glycerol 3-phosphate + acyl carrier protein  (cytosol)
   Genes: F599_RS0107000 and F599_RS0101445

32. 1-tetradecanoyl-sn-glycerol 3-phosphate O-acyltransferase (n-C14:0), EC 2.3.1.51
   1-tetradecanoyl-sn-glycerol 3-phosphate + Myristoyl-ACP (n-C14:0ACP) => acyl carrier protein + 1,2-ditetradecanoyl-sn-glycerol 3-phosphate  (cytosol)
   Genes: F599_RS0101470

33. glycerol-3-phosphate acyltransferase (C14:1), EC 2.3.1.15
   Glycerol 3-phosphate + cis-tetradec-7-enoyl-[acyl-carrier protein] (n-C14:1) => 1-tetradec-7-enoyl-sn-glycerol 3-phosphate + acyl carrier protein  (cytosol)
   Genes: F599_RS0107000 and F599_RS0101445

34. 1-tetradec-7-enoyl-sn-glycerol 3-phosphate O-acyltransferase (n-C14:1), EC 2.3.1.51
   1-tetradec-7-enoyl-sn-glycerol 3-phosphate + cis-tetradec-7-enoyl-[acyl-carrier protein] (n-C14:1) => acyl carrier protein + 1,2-ditetradec-7-enoyl-sn-glycerol 3-phosphate  (cytosol)
   Genes: F599_RS0101470

35. CDP-diacylglycerol synthetase (n-C14:1), EC 2.7.7.41
   CTP + H+ + 1,2-ditetradec-7-enoyl-sn-glycerol 3-phosphate => CDP-1,2-ditetradec-7-enoylglycerol + Diphosphate  (cytosol)
   Genes: F599_RS0106800

36. Phosphatidylserine syntase (n-C14:1), EC 2.7.8.8
   CDP-1,2-ditetradec-7-enoylglycerol + L-serine => CMP + H+ + phosphatidylserine (ditetradec-7-enoyl, n-C14:1)  (cytosol)
   Genes: F599_RS0100615

37. Phosphatidylserine decarboxylase (n-C14:1), EC 4.1.1.65
   H+ + phosphatidylserine (ditetradec-7-enoyl, n-C14:1) => CO2 + phosphatidylethanolamine (ditetradec-7-enoyl, n-C14:1)  (cytosol)
   Genes: F599_RS0100620

38. glycerol-3-phosphate acyltransferase (C16:0), EC 2.3.1.15
   Glycerol 3-phosphate + Palmitoyl-ACP (n-C16:0ACP) => 1-hexadecanoyl-sn-glycerol 3-phosphate + acyl carrier protein  (cytosol)
   Genes: F599_RS0107000 and F599_RS0101445

39. palmitoyl-1-acylglycerol-3-phosphate O-acyltransferase, EC 2.3.1.51
   1-hexadecanoyl-sn-glycerol 3-phosphate + Palmitoyl-CoA (n-C16:0CoA) => CoA + 1,2-dihexadecanoyl-sn-glycerol 3-phosphate  (cytosol)
   Genes: F599_RS0101470

40. CDP-diacylglycerol synthetase (n-C16:0), EC 2.7.7.41
   CTP + H+ + 1,2-dihexadecanoyl-sn-glycerol 3-phosphate => CDP-1,2-dihexadecanoylglycerol + Diphosphate  (cytosol)
   Genes: F599_RS0106800

41. Phosphatidylserine syntase (n-C16:0), EC 2.7.8.8
   CDP-1,2-dihexadecanoylglycerol + L-serine => CMP + H+ + phosphatidylserine (dihexadecanoyl, n-C16:0)  (cytosol)
   Genes: F599_RS0100615

42. Phosphatidylserine decarboxylase (n-C16:0), EC 4.1.1.65
   H+ + phosphatidylserine (dihexadecanoyl, n-C16:0) => CO2 + phosphatidylethanolamine (dihexadecanoyl, n-C16:0)  (cytosol)
   Genes: F599_RS0100620

43. 1-hexadecanoyl-sn-glycerol 3-phosphate O-acyltransferase (n-C16:0), EC 2.3.1.51
   1-hexadecanoyl-sn-glycerol 3-phosphate + Palmitoyl-ACP (n-C16:0ACP) => acyl carrier protein + 1,2-dihexadecanoyl-sn-glycerol 3-phosphate  (cytosol)
   Genes: F599_RS0101470

44. glycerol-3-phosphate acyltransferase (C16:1), EC 2.3.1.15
   Glycerol 3-phosphate + cis-hexadec-9-enoyl-[acyl-carrier protein] (n-C16:1) => 1-hexadec-9-enoyl-sn-glycerol 3-phosphate + acyl carrier protein  (cytosol)
   Genes: F599_RS0101445 and F599_RS0107000

45. 1-hexadec-7-enoyl-sn-glycerol 3-phosphate O-acyltransferase (n-C16:1), EC 2.3.1.51
   1-hexadec-9-enoyl-sn-glycerol 3-phosphate + cis-hexadec-9-enoyl-[acyl-carrier protein] (n-C16:1) => acyl carrier protein + 1,2-dihexadec-9-enoyl-sn-glycerol 3-phosphate  (cytosol)
   Genes: F599_RS0101470

46. CDP-diacylglycerol synthetase (n-C16:1), EC 2.7.7.41
   CTP + H+ + 1,2-dihexadec-9-enoyl-sn-glycerol 3-phosphate => CDP-1,2-dihexadec-9-enoylglycerol + Diphosphate  (cytosol)
   Genes: F599_RS0106800

47. Phosphatidylserine syntase (n-C16:1), EC 2.7.8.8
   CDP-1,2-dihexadec-9-enoylglycerol + L-serine => CMP + H+ + phosphatidylserine (dihexadec-9-enoyl, n-C16:1)  (cytosol)
   Genes: F599_RS0100615

48. Phosphatidylserine decarboxylase (n-C16:1), EC 4.1.1.65
   H+ + phosphatidylserine (dihexadec-9-enoyl, n-C16:1) => CO2 + phosphatidylethanolamine (dihexadec-9enoyl, n-C16:1)  (cytosol)
   Genes: F599_RS0100620

49. glycerol-3-phosphate acyltransferase (C18:0), EC 2.3.1.15
   Glycerol 3-phosphate + Octadecanoyl-ACP (n-C18:0ACP) => 1-octadecanoyl-sn-glycerol 3-phosphate + acyl carrier protein  (cytosol)
   Genes: F599_RS0101445 and F599_RS0107000

50. 1-octadecanoyl-sn-glycerol 3-phosphate O-acyltransferase (n-C18:0), EC 2.3.1.51
   1-octadecanoyl-sn-glycerol 3-phosphate + Octadecanoyl-ACP (n-C18:0ACP) => acyl carrier protein + 1,2-dioctadecanoyl-sn-glycerol 3-phosphate  (cytosol)
   Genes: F599_RS0101470

51. glycerol-3-phosphate acyltransferase (C18:1), EC 2.3.1.15
   Glycerol 3-phosphate + cis-octadec-11-enoyl-[acyl-carrier protein] (n-C18:1) => 1-octadec-11-enoyl-sn-glycerol 3-phosphate + acyl carrier protein  (cytosol)
   Genes: F599_RS0107000 and F599_RS0101445

52. 1-octadec-7-enoyl-sn-glycerol 3-phosphate O-acyltransferase (n-C18:1), EC 2.3.1.51
   1-octadec-11-enoyl-sn-glycerol 3-phosphate + cis-octadec-11-enoyl-[acyl-carrier protein] (n-C18:1) => acyl carrier protein + 1,2-dioctadec-11-enoyl-sn-glycerol 3-phosphate  (cytosol)
   Genes: F599_RS0101470

53. CDP-diacylglycerol synthetase (n-C18:1), EC 2.7.7.41
   CTP + H+ + 1,2-dioctadec-11-enoyl-sn-glycerol 3-phosphate => CDP-1,2-dioctadec-11-enoylglycerol + Diphosphate  (cytosol)
   Genes: F599_RS0106800

54. Phosphatidylserine syntase (n-C18:1), EC 2.7.8.8
   CDP-1,2-dioctadec-11-enoylglycerol + L-serine => CMP + H+ + phosphatidylserine (dioctadec-11-enoyl, n-C18:1)  (cytosol)
   Genes: F599_RS0100615

55. Phosphatidylserine decarboxylase (n-C18:1), EC 4.1.1.65
   H+ + phosphatidylserine (dioctadec-11-enoyl, n-C18:1) => CO2 + phosphatidylethanolamine (dioctadec-11-enoyl, n-C18:1)  (cytosol)
   Genes: F599_RS0100620

56. anteisopentadecanoyl-glycerol-3-phosphate O-acyltransferase, EC 2.3.1.15
   fa4coa,Anteiso-C15:0 CoA Anteisopentadecanoyl-CoA + Glycerol 3-phosphate + H+ => 1-anteisopentadecanoyl-sn-glycerol 3-phosphate (12-methyl-tetradecanoyl, anteiso-C15) + CoA  (cytosol)
   Genes: F599_RS0101445 and F599_RS0107000

57. anteisopentadecanoyl-1-acylglycerol-3-phosphate O-acyltransferase, EC 2.3.1.51
   1-anteisopentadecanoyl-sn-glycerol 3-phosphate (12-methyl-tetradecanoyl, anteiso-C15) + fa4coa,Anteiso-C15:0 CoA Anteisopentadecanoyl-CoA => CoA + H+ + 1,2-dianteisopentadecanoyl-sn-glycerol 3-phosphate (12-methyl-tetradecanoyl, anteiso-C15)  (cytosol)
   Genes: F599_RS0101470

58. anteisopentadecanoyl-phosphatidate cytidylyltransferase, EC 2.7.7.41
   CTP + H+ + 1,2-dianteisopentadecanoyl-sn-glycerol 3-phosphate (12-methyl-tetradecanoyl, anteiso-C15) => CDP-1,2-dianteisopentadecanoylglycerol (12-methyl-tetradecanoyl, anteiso-C15) + Diphosphate  (cytosol)
   Genes: F599_RS0106800

59. anteisopentadecanoyl-CDPdiacylglycerol-serine O-phosphatidyltransferase, EC 2.7.8.8
   CDP-1,2-dianteisopentadecanoylglycerol (12-methyl-tetradecanoyl, anteiso-C15) + L-serine => CMP + H+ + Phosphatidylserine (12-methyl-tetradecanoyl, anteiso-C15)  (cytosol)
   Genes: F599_RS0100615

60. anteisopentadecanoyl-phosphatidylserine decarboxylase, EC 4.1.1.65
   H+ + Phosphatidylserine (12-methyl-tetradecanoyl, anteiso-C15) => CO2 + Phosphatidylethanolamine (12-methyl-tetradecanoyl, anteiso-C15)  (cytosol)
   Genes: F599_RS0100620

61. anteisoheptadecanoyl-glycerol-3-phosphate O-acyltransferase, EC 2.3.1.15
   fa12coa,Anteiso-C17:0 CoA Anteisoheptadecanoyl-CoA + Glycerol 3-phosphate => 1-anteisoheptadecanoyl-sn-glycerol 3-phosphate (14-methyl-hexadecanoyl, anteiso-C17) + CoA  (cytosol)
   Genes: F599_RS0101445 and F599_RS0107000

62. anteisoheptadecanoyl-1-acylglycerol-3-phosphate O-acyltransferase, EC 2.3.1.51
   1-anteisoheptadecanoyl-sn-glycerol 3-phosphate (14-methyl-hexadecanoyl, anteiso-C17) + fa12coa,Anteiso-C17:0 CoA Anteisoheptadecanoyl-CoA => CoA + 1,2-dianteisoheptadecanoyl-sn-glycerol 3-phosphate (14-methyl-hexadecanoyl, anteiso-C17)  (cytosol)
   Genes: F599_RS0101470

63. anteisoheptadecanoyl-phosphatidate cytidylyltransferase, EC 2.7.7.41
   CTP + H+ + 1,2-dianteisoheptadecanoyl-sn-glycerol 3-phosphate (14-methyl-hexadecanoyl, anteiso-C17) => CDP-1,2-dianteisoheptadecanoylglycerol (14-methyl-hexadecanoyl, anteiso-C17) + Diphosphate  (cytosol)
   Genes: F599_RS0106800

64. anteisoheptadecanoyl-CDPdiacylglycerolsn-glycerol-3-phosphate 3-phosphatidyltransferase, EC 2.7.8.5
   CDP-1,2-dianteisoheptadecanoylglycerol (14-methyl-hexadecanoyl, anteiso-C17) + Glycerol 3-phosphate => CMP + H+ + Phosphatidylglycerophosphate (14-methyl-hexadecanoyl, anteiso-C17)  (cytosol)

65. anteisoheptadecanoyl-Phosphatidylglycerophosphate phosphohydrolase, EC 3.1.3.27
   H2O + Phosphatidylglycerophosphate (14-methyl-hexadecanoyl, anteiso-C17) => Phosphatidylglycerol (14-methyl-hexadecanoyl, anteiso-C17) + phosphate  (cytosol)

66. anteisoheptadecanoyl-CDPdiacylglycerol-serine O-phosphatidyltransferase, EC 2.7.8.8
   CDP-1,2-dianteisoheptadecanoylglycerol (14-methyl-hexadecanoyl, anteiso-C17) + L-serine => CMP + H+ + Phosphatidylserine (14-methyl-hexadecanoyl, anteiso-C17)  (cytosol)
   Genes: F599_RS0100615

67. anteisoheptadecanoyl-phosphatidylserine decarboxylase, EC 4.1.1.65
   H+ + Phosphatidylserine (14-methyl-hexadecanoyl, anteiso-C17) => CO2 + Phosphatidylethanolamine (14-methyl-hexadecanoyl, anteiso-C17)  (cytosol)
   Genes: F599_RS0100620

68. isotetradecanoyl-glycerol-3-phosphate O-acyltransferase, EC 2.3.1.15
   Glycerol 3-phosphate + H+ + fa1coa,Iso-C14:0 CoA Isotetradecanoyl-CoA => 1-isotetradecanoyl-sn-glycerol 3-phosphate (12-methyl-tridecanoyl, iso-C14) + CoA  (cytosol)
   Genes: F599_RS0107000 and F599_RS0101445

69. isotetradecanoyl-1-acylglycerol-3-phosphate O-acyltransferase, EC 2.3.1.51
   1-isotetradecanoyl-sn-glycerol 3-phosphate (12-methyl-tridecanoyl, iso-C14) + fa1coa,Iso-C14:0 CoA Isotetradecanoyl-CoA => CoA + H+ + 1,2-diisotetradecanoyl-sn-glycerol 3-phosphate (12-methyl-tridecanoyl, iso-C14)  (cytosol)
   Genes: F599_RS0101470

70. isotetradecanoyl-phosphatidate cytidylyltransferase, EC 2.7.7.41
   CTP + H+ + 1,2-diisotetradecanoyl-sn-glycerol 3-phosphate (12-methyl-tridecanoyl, iso-C14) => CDP-1,2-diisotetradecanoylglycerol (12-methyl-tridecanoyl, iso-C14) + Diphosphate  (cytosol)
   Genes: F599_RS0106800

71. isotetradecanoyl-CDPdiacylglycerol-serine O-phosphatidyltransferase, EC 2.7.8.8
   CDP-1,2-diisotetradecanoylglycerol (12-methyl-tridecanoyl, iso-C14) + L-serine => CMP + H+ + Phosphatidylserine (12-methyl-tridecanoyl, iso-C14)  (cytosol)
   Genes: F599_RS0100615

72. isotetradecanoyl-phosphatidylserine decarboxylase, EC 4.1.1.65
   H+ + Phosphatidylserine (12-methyl-tridecanoyl, iso-C14) => CO2 + Phosphatidylethanolamine (12-methyl-tridecanoyl, iso-C14)  (cytosol)
   Genes: F599_RS0100620

73. isopentadecanoyl-glycerol-3-phosphate O-acyltransferase, EC 2.3.1.15
   Glycerol 3-phosphate + H+ + fa3coa,Iso-C15:0 CoA Isopentadecanoyl-CoA => 1-isopentadecanoyl-sn-glycerol 3-phosphate (13-methyl-tetradecanoyl, iso-C15) + CoA  (cytosol)
   Genes: F599_RS0101445 and F599_RS0107000

74. isopentadecanoyl-1-acylglycerol-3-phosphate O-acyltransferase, EC 2.3.1.51
   1-isopentadecanoyl-sn-glycerol 3-phosphate (13-methyl-tetradecanoyl, iso-C15) + fa3coa,Iso-C15:0 CoA Isopentadecanoyl-CoA => CoA + H+ + 1,2-diisopentadecanoyl-sn-glycerol 3-phosphate (13-methyl-tetradecanoyl, iso-C15)  (cytosol)
   Genes: F599_RS0101470

75. isopentadecanoyl-phosphatidate cytidylyltransferase, EC 2.7.7.41
   CTP + H+ + 1,2-diisopentadecanoyl-sn-glycerol 3-phosphate (13-methyl-tetradecanoyl, iso-C15) => CDP-1,2-diisopentadecanoylglycerol (13-methyl-tetradecanoyl, iso-C15) + Diphosphate  (cytosol)
   Genes: F599_RS0106800

76. isopentadecanoyl-CDPdiacylglycerol-serine O-phosphatidyltransferase, EC 2.7.8.8
   CDP-1,2-diisopentadecanoylglycerol (13-methyl-tetradecanoyl, iso-C15) + L-serine => CMP + H+ + Phosphatidylserine (13-methyl-tetradecanoyl, iso-C15)  (cytosol)
   Genes: F599_RS0100615

77. isopentadecanoyl-phosphatidylserine decarboxylase, EC 4.1.1.65
   H+ + Phosphatidylserine (13-methyl-tetradecanoyl, iso-C15) => CO2 + Phosphatidylethanolamine (13-methyl-tetradecanoyl, iso-C15)  (cytosol)
   Genes: F599_RS0100620

78. isohexadecanoyl-glycerol-3-phosphate O-acyltransferase, EC 2.3.1.15
   Glycerol 3-phosphate + H+ + fa6coa,Iso-C16:0 CoA Isohexadecanoyl-CoA => 1-isohexadecanoyl-sn-glycerol 3-phosphate (14-methyl-pentadecanoyl, iso-C16) + CoA  (cytosol)
   Genes: F599_RS0101445 and F599_RS0107000

79. isohexadecanoyl-1-acylglycerol-3-phosphate O-acyltransferase, EC 2.3.1.51
   1-isohexadecanoyl-sn-glycerol 3-phosphate (14-methyl-pentadecanoyl, iso-C16) + fa6coa,Iso-C16:0 CoA Isohexadecanoyl-CoA => CoA + H+ + 1,2-diisohexadecanoyl-sn-glycerol 3-phosphate (14-methyl-pentadecanoyl, iso-C16)  (cytosol)
   Genes: F599_RS0101470

80. isohexadecanoyl-phosphatidate cytidylyltransferase, EC 2.7.7.41
   CTP + H+ + 1,2-diisohexadecanoyl-sn-glycerol 3-phosphate (14-methyl-pentadecanoyl, iso-C16) => CDP-1,2-diisohexadecanoylglycerol (14-methyl-pentadecanoyl, iso-C16) + Diphosphate  (cytosol)
   Genes: F599_RS0106800

81. isohexadecanoyl-CDPdiacylglycerol-serine O-phosphatidyltransferase, EC 2.7.8.8
   CDP-1,2-diisohexadecanoylglycerol (14-methyl-pentadecanoyl, iso-C16) + L-serine => CMP + H+ + Phosphatidylserine (14-methyl-pentadecanoyl, iso-C16)  (cytosol)
   Genes: F599_RS0100615

82. isohexadecanoyl-phosphatidylserine decarboxylase, EC 4.1.1.65
   H+ + Phosphatidylserine (14-methyl-pentadecanoyl, iso-C16) => CO2 + Phosphatidylethanolamine (14-methyl-pentadecanoyl, iso-C16)  (cytosol)
   Genes: F599_RS0100620

83. isoheptadecanoyl-glycerol-3-phosphate O-acyltransferase, EC 2.3.1.15
   Glycerol 3-phosphate + fa11coa, Iso-C17:0 CoA Isoheptadecanoyl-CoA => 1-isoheptadecanoyl-sn-glycerol 3-phosphate (15-methyl-hexadecanoyl, iso-C17) + CoA  (cytosol)
   Genes: F599_RS0101445 and F599_RS0107000

84. isoheptadecanoyl-1-acylglycerol-3-phosphate O-acyltransferase, EC 2.3.1.51
   1-isoheptadecanoyl-sn-glycerol 3-phosphate (15-methyl-hexadecanoyl, iso-C17) + fa11coa, Iso-C17:0 CoA Isoheptadecanoyl-CoA => CoA + 1,2-diisoheptadecanoyl-sn-glycerol 3-phosphate (15-methyl-hexadecanoyl, iso-C17)  (cytosol)
   Genes: F599_RS0101470

85. isoheptadecanoyl-phosphatidate cytidylyltransferase, EC 2.7.7.41
   CTP + H+ + 1,2-diisoheptadecanoyl-sn-glycerol 3-phosphate (15-methyl-hexadecanoyl, iso-C17) => CDP-1,2-diisoheptadecanoylglycerol (15-methyl-hexadecanoyl, iso-C17) + Diphosphate  (cytosol)
   Genes: F599_RS0106800

86. isoheptadecanoyl-CDPdiacylglycerolsn-glycerol-3-phosphate 3-phosphatidyltransferase, EC 2.7.8.5
   CDP-1,2-diisoheptadecanoylglycerol (15-methyl-hexadecanoyl, iso-C17) + Glycerol 3-phosphate => CMP + H+ + Phosphatidylglycerophosphate (15-methyl-hexadecanoyl, iso-C17)  (cytosol)

87. isoheptadecanoyl-Phosphatidylglycerophosphate phosphohydrolase, EC 3.1.3.27
   H2O + Phosphatidylglycerophosphate (15-methyl-hexadecanoyl, iso-C17) => Phosphatidylglycerol (15-methyl-hexadecanoyl, iso-C17) + phosphate  (cytosol)

88. isoheptadecanoyl-CDPdiacylglycerol-serine O-phosphatidyltransferase, EC 2.7.8.8
   CDP-1,2-diisoheptadecanoylglycerol (15-methyl-hexadecanoyl, iso-C17) + L-serine => CMP + H+ + Phosphatidylserine (15-methyl-hexadecanoyl, iso-C17)  (cytosol)
   Genes: F599_RS0100615

89. isoheptadecanoyl-phosphatidylserine decarboxylase, EC 4.1.1.65
   H+ + Phosphatidylserine (15-methyl-hexadecanoyl, iso-C17) => CO2 + Phosphatidylethanolamine (15-methyl-hexadecanoyl, iso-C17)  (cytosol)
   Genes: F599_RS0100620

90. glycerol-3-phosphate dehydrogenase (ubiquinone-8), EC 1.1.99.5
   Glycerol 3-phosphate + Ubiquinone-8 => Dihydroxyacetone phosphate + Ubiquinol-8  (cytosol)
   Genes: F599_RS0108085 and F599_RS0108080

91. Alkaline Phosphatase, EC 3.1.3.1
   Dihydroxyacetone phosphate + H2O => glycerone + phosphate  (cytosol)
   Genes: F599_RS0106115 or F599_RS14990

92. glycerol-3-phosphate dehydrogenase (menaquinone-8), EC 1.1.99.5
   Glycerol 3-phosphate + Menaquinone 8 => Dihydroxyacetone phosphate + Menaquinol 8  (cytosol)
   Genes: F599_RS0108080 and F599_RS0108085

93. glycerol-3-phosphate dehydrogenase (demethylmenaquinone-8), EC 1.1.99.5
   2-Demethylmenaquinone 8 + Glycerol 3-phosphate => 2-Demethylmenaquinol 8 + Dihydroxyacetone phosphate  (cytosol)
   Genes: F599_RS0108085 and F599_RS0108080

94. glycerol 3 phosphate dehydrogenase FAD, EC 1.1.5.3
   FAD + Glycerol 3-phosphate => Dihydroxyacetone phosphate + FADH2  (cytosol)
   Genes: F599_RS0108080 or F599_RS0108085

95. Phosphatidylserine syntase (n-C18:0), EC 2.7.8.8
   CDP-1,2-dioctadecanoylglycerol + L-serine => CMP + H+ + phosphatidylserine (dioctadecanoyl, n-C18:0)  (cytosol)
   Genes: F599_RS0100615

96. Phosphatidylserine decarboxylase (n-C18:0), EC 4.1.1.65
   H+ + phosphatidylserine (dioctadecanoyl, n-C18:0) => CO2 + phosphatidylethanolamine (dioctadecanoyl, n-C18:0)  (cytosol)
   Genes: F599_RS0100620

Genes: F599_RS0107015, F599_RS0101470, F599_RS0106115, F599_RS14990, F599_RS0106800, F599_RS0101445, F599_RS0107000, F599_RS0108085, F599_RS0108080, F599_RS0110720, F599_RS0108055, F599_RS0108065, F599_RS0100620, F599_RS0100615